L-lysine biosynthesis via DAP pathway in Thermophagus xiamenensis

Class: Amino-acid biosynthesis. Proteins placed by automatic annotation (unreviewed entries).

Sub-pathway: (S)-tetrahydrodipicolinate from L-aspartate
Step 1 of 4: aspartate kinase (EC 2.7.2.4). Genes: SAMN05444380_1086 (A0A1I1YI90), SAMN05444380_1413 (A0A1I2FZK9)
  L-aspartate + ATP = 4-phospho-L-aspartate + ADP [RHEA:23776]
Step 1 of 4: aspartate kinase (EC 2.7.2.4); homoserine dehydrogenase (EC 1.1.1.3). Genes: SAMN05444380_104122 (A0A1I1WKM7)
  L-aspartate + ATP = 4-phospho-L-aspartate + ADP [RHEA:23776]
  L-homoserine + NADP(+) = L-aspartate 4-semialdehyde + NADPH + H(+) [RHEA:15761]
  L-homoserine + NAD(+) = L-aspartate 4-semialdehyde + NADH + H(+) [RHEA:15757]
Step 2 of 4: aspartate-semialdehyde dehydrogenase (EC 1.2.1.11). Genes: asd (SAMN05444380_12139, A0A1I2E557)
  L-aspartate 4-semialdehyde + phosphate + NADP(+) = 4-phospho-L-aspartate + NADPH + H(+) [RHEA:24284]
Step 3 of 4: 4-hydroxy-tetrahydrodipicolinate synthase (EC 4.3.3.7). Genes: dapA (SAMN05444380_10250, A0A1I1V601)
  L-aspartate 4-semialdehyde + pyruvate = (2S,4S)-4-hydroxy-2,3,4,5-tetrahydrodipicolinate + H2O + H(+) [RHEA:34171]

Sub-pathway: DL-2,6-diaminopimelate from LL-2,6-diaminopimelate
Step 1 of 1: diaminopimelate epimerase (EC 5.1.1.7). Genes: dapF (SAMN05444380_1103, A0A1I1ZVU7)
  (2S,6S)-2,6-diaminopimelate = meso-2,6-diaminopimelate [RHEA:15393]

Sub-pathway: L-lysine from DL-2,6-diaminopimelate
Step 1 of 1: diaminopimelate decarboxylase (EC 4.1.1.20). Genes: SAMN05444380_1414 (A0A1I2G0L5)
  meso-2,6-diaminopimelate + H(+) = L-lysine + CO2 [RHEA:15101]
